AGORA2 Finegoldia magna BVS033A4: Vitamin B12 metabolism
Organism: Finegoldia magna BVS033A4
7 reactions and 1 gene.

- ATP + Cobinamide + proton <=> Adenosyl cobinamide + triphosphate(5-) in the cytosol. Cobinamide adenyltransferase (EC 2.5.1.17), no gene assigned.
- Adenosyl cobinamide + ATP => Adenosyl cobinamide phosphate + ADP + proton in the cytosol. Adenosyl cobinamide kinase (EC 2.7.1.156), no gene assigned.
- Adenosyl cobinamide phosphate + GTP + proton => Adenosine-GDP-cobinamide + Diphosphate in the cytosol. Adenosyl cobinamide phosphate guanyltransferase (EC 2.7.1.156), no gene assigned.
- Adenosine-GDP-cobinamide + N1-(alpha-D-ribosyl)-5,6-dimethylbenzimidazole => Adenosylcobalamin + GMP + proton in the cytosol. Adenosylcobalamin 5-phosphate synthase (EC 3.1.3.73), no gene assigned.
- 2 S-Adenosyl-L-methionine + Coproporphyrinogen III => 2 Carbon dioxide + 2 5-Deoxyadenosine + 2 L-methionine + Protoporphyrinogen IX in the cytosol. Oxygen Independent coproporphyrinogen-III oxidase (EC 1.3.99.22), no gene assigned.
- N1-(5-Phospho-alpha-D-ribosyl)-5,6-dimethylbenzimidazole + Water => hydrogenphosphate + N1-(alpha-D-ribosyl)-5,6-dimethylbenzimidazole in the cytosol. alpha-ribazole 5-phosphate phosphatase (EC 3.1.3.-), no gene assigned.
- proton + L-Threonine O-3-phosphate => D-1-Aminopropan-2-ol O-phosphate + Carbon dioxide in the cytosol. threonine-phosphate decarboxylase (EC 4.1.1.81), encoded by 866773.4.1052.peg.